L-valine degradation in Stakelama pacifica

Class: Amino-acid degradation. Proteins placed by automatic annotation (unreviewed entries).

Member: 3-hydroxyisobutyrate dehydrogenase (EC 1.1.1.31). Genes: EV664_111118 (A0A4R6FF90)
  3-hydroxy-2-methylpropanoate + NAD(+) = 2-methyl-3-oxopropanoate + NADH + H(+) [RHEA:17681]
